Organism: Microbacterium telephonicum. Proteins placed by automatic annotation (unreviewed entries).

Sub-pathway: D-alanine from L-alanine
Step 1 of 1: alanine racemase (EC 5.1.1.1). Genes: C7474_2532 (A0A498BY53)
  L-alanine = D-alanine [RHEA:20249]

Pathway: D-alanine biosynthesis (amino-acid biosynthesis) in Microbacterium telephonicum.
